Fatty Acid Degradation in Desulfovibrio bizertensis DSM 18034
Subsystem of EMBL GEMs Desulfovibrio bizertensis DSM 18034, a genome-scale metabolic model of Desulfovibrio bizertensis DSM 18034. It holds 3 reactions and 3 genes.
The model file names no subsystems; reactions are grouped by the subsystem or pathway that their identifiers have in BiGG, VMH, KEGG or MetaCyc, so a group may be only a fragment of its pathway.

- Crotonoyl-CoA + H+ + Nicotinamide adenine dinucleotide - reduced -> Butanoyl-CoA + Nicotinamide adenine dinucleotide in the cytosol. Acyl-CoA dehydrogenase (butanoyl-CoA) (EC 1.3.99.2), encoded by WP_078684046.1.
- H+ + Trans-Hex-2-enoyl-CoA + Nicotinamide adenine dinucleotide - reduced -> Hexanoyl-CoA (n-C6:0CoA) + Nicotinamide adenine dinucleotide in the cytosol. Acyl-CoA dehydrogenase (hexanoyl-CoA) (EC 1.3.1.44), encoded by WP_078684046.1.
- ATP + Coenzyme A + Tetradecanoate (n-C14:0) -> AMP + Diphosphate + Tetradecanoyl-CoA (n-C14:0CoA) in the cytosol. Fatty acid  CoA ligase  tetradecanoate, encoded by WP_078683407.1 or WP_078685551.1.